Lipoprotein biosynthesis (diacylglyceryl transfer) in Zhongshania aliphaticivorans

Class: Protein modification. Proteins placed by automatic annotation (unreviewed entries).

Member: phosphatidylglycerol--prolipoprotein diacylglyceryl transferase (EC 2.5.1.145). Genes: lgt (IHBHHGIJ_00161, A0A5S9NA43)
  L-cysteinyl-[prolipoprotein] + a 1,2-diacyl-sn-glycero-3-phospho-(1'-sn-glycerol) = an S-1,2-diacyl-sn-glyceryl-L-cysteinyl-[prolipoprotein] + sn-glycerol 1-phosphate + H(+) [RHEA:56712]
